Transport, extracellular in Novosphingobium fuchskuhlense FNE08 7
Subsystem of EMBL GEMs Novosphingobium fuchskuhlense FNE08 7, a genome-scale metabolic model of Novosphingobium fuchskuhlense FNE08 7. It holds 33 reactions and 17 genes.
The model file names no subsystems; reactions are grouped by the subsystem or pathway that their identifiers have in BiGG, VMH, KEGG or MetaCyc, so a group may be only a fragment of its pathway.

1. 4 aminobutyrate reversible transport in via proton symport (ABUTt2r)
   4-Aminobutanoate [extracellular space] + H+ [extracellular space] <=> 4-Aminobutanoate [cytosol] + H+ [cytosol]
   Genes: WP_082697561.1

2. Acetaldehyde reversible transport (ACALDt)
   Acetaldehyde [extracellular space] <=> Acetaldehyde [cytosol]
   Genes: none (spontaneous)

3. L arganine reversible transport via proton symport (ARGt2r)
   L-Arginine [extracellular space] + H+ [extracellular space] => L-Arginine [cytosol] + H+ [cytosol]
   Genes: WP_067910224.1

4. ARGtiDF (ARGt5r)
   L-Arginine [extracellular space] <=> L-Arginine [cytosol]
   Genes: WP_067910224.1

5. Benzoate transport (diffusion) (BZt)
   Benzoate [extracellular space] <=> Benzoate [cytosol]
   Genes: none (spontaneous)

6. CO2 transporter via diffusion (CO2t)
   CO2 [extracellular space] <=> CO2 [cytosol]
   Genes: none (spontaneous)

7. Deoxyadenosine transport in via proton symport (DADNt2)
   Deoxyadenosine [extracellular space] + H+ [extracellular space] => Deoxyadenosine [cytosol] + H+ [cytosol]
   Genes: WP_067906307.1 or WP_067911833.1

8. Deoxycytidine transport in via proton symport (DCYTt2)
   Deoxycytidine [extracellular space] + H+ [extracellular space] => Deoxycytidine [cytosol] + H+ [cytosol]
   Genes: WP_067906307.1

9. Deoxyuridine transport in via proton symport (DURIt2)
   Deoxyuridine [extracellular space] + H+ [extracellular space] => Deoxyuridine [cytosol] + H+ [cytosol]
   Genes: WP_067906307.1

10. Ethanolamine transport via diffusion  extracellular (ETHAt)
   Ethanolamine [extracellular space] <=> Ethanolamine [cytosol]

11. D-glucose transport in via proton symport (GLCt2)
   D-Glucose [extracellular space] + H+ [extracellular space] => D-Glucose [cytosol] + H+ [cytosol]
   Genes: WP_067910739.1

12. Glyceraldehyde facilitated diffusion (GLYALDt)
   D-Glyceraldehyde [extracellular space] <=> D-Glyceraldehyde [cytosol]
   Genes: WP_067907534.1

13. Glycerol transport via channel (GLYCt)
   Glycerol [cytosol] <=> Glycerol [extracellular space]
   Genes: WP_067907534.1

14. Guanosine transport in via proton symport (GSNt2)
   Guanosine [extracellular space] + H+ [extracellular space] => Guanosine [cytosol] + H+ [cytosol]
   Genes: WP_067911833.1

15. H2O transport via diffusion (H2Ot)
   H2O [extracellular space] <=> H2O [cytosol]
   Genes: none (spontaneous)

16. H2St
   Hydrogen sulfide [extracellular space] <=> Hydrogen sulfide [cytosol]
   Genes: none (spontaneous)

17. Potassium reversible transport  via proton symport (Kt2r)
   H+ [extracellular space] + Potassium [extracellular space] => H+ [cytosol] + Potassium [cytosol]
   Genes: WP_067908172.1 or WP_067908709.1 or WP_067913728.1

18. Lactose transport via proton symport (LCTSt)
   H+ [extracellular space] + Lactose [extracellular space] <=> H+ [cytosol] + Lactose [cytosol]

19. L lysine reversible transport via proton symport (LYSt2r)
   H+ [extracellular space] + L-Lysine [extracellular space] => H+ [cytosol] + L-Lysine [cytosol]
   Genes: WP_067911512.1

20. LYStiDF (LYSt5r)
   L-Lysine [extracellular space] <=> L-Lysine [cytosol]
   Genes: WP_067910224.1

21. Ammonia reversible transport (NH4t)
   Ammonium [extracellular space] <=> Ammonium [cytosol]
   Genes: WP_067908799.1 (can also be spontaneous)

22. O2 transport  diffusion (O2t)
   O2 [extracellular space] <=> O2 [cytosol]
   Genes: none (spontaneous)

23. Phosphate reversible transport via symport (PIt2r)
   H+ [extracellular space] + Phosphate [extracellular space] <=> H+ [cytosol] + Phosphate [cytosol]
   Genes: WP_067913731.1

24. L proline reversible transport via proton symport (PROt2r)
   H+ [extracellular space] + L-Proline [extracellular space] <=> H+ [cytosol] + L-Proline [cytosol]
   Genes: WP_067907888.1 or WP_067912377.1

25. Pyridoxine transport via diffusion (PYDXNtr)
   Pyridoxine [extracellular space] <=> Pyridoxine [cytosol]

26. Spermidine transport out via proton antiport (SPMDt3)
   Spermidine [cytosol] + H+ [extracellular space] => H+ [cytosol] + Spermidine [extracellular space]
   Genes: WP_082697545.1

27. Urea transport via facilitate diffusion (UREAt)
   Urea [extracellular space] <=> Urea [cytosol]
   Genes: WP_067907534.1

28. Uridine transport in via proton symport (URIt2)
   H+ [extracellular space] + Uridine [extracellular space] => H+ [cytosol] + Uridine [cytosol]
   Genes: WP_067906307.1

29. Xanthosine transport in via proton symport (XTSNt2)
   H+ [extracellular space] + Xanthosine [extracellular space] <=> H+ [cytosol] + Xanthosine [cytosol]
   Genes: WP_067911833.1

30. Alpha ketoglutaratemalate transporter (AKGMAL)
   2-Oxoglutarate [cytosol] + L-Malate [extracellular space] <=> L-Malate [cytosol] + 2-Oxoglutarate [extracellular space]
   Genes: WP_067913731.1

31. 2 oxoglutarate reversible transport via symport (AKGt2r)
   2-Oxoglutarate [extracellular space] + H+ [extracellular space] <=> 2-Oxoglutarate [cytosol] + H+ [cytosol]
   Genes: WP_067911269.1

32. Ornithine transport via diffusion (ORNt)
   Ornithine [extracellular space] <=> Ornithine [cytosol]
   Genes: WP_067910224.1

33. Putrescine/ornithine antiporter (PTRCORNt7)
   Ornithine [cytosol] + Putrescine [extracellular space] <=> Putrescine [cytosol] + Ornithine [extracellular space]
   Genes: WP_082697627.1

Genes: WP_082697561.1, WP_067913731.1, WP_067911269.1, WP_067910224.1, WP_067906307.1, WP_067911833.1, WP_067910739.1, WP_067907534.1, WP_067908172.1, WP_067908709.1, WP_067913728.1, WP_067911512.1, WP_067908799.1, WP_067907888.1, WP_067912377.1, WP_082697627.1, WP_082697545.1